RNA biosynthesis > RNA polymerase II-dependent transcription > transcription elongation > ELONGATOR transcription elongation complex > component ELP6
Trifolium pratense, MapMan bin assignment (PLAZA 5.0)

Identifier: 15.3.5.2.6
Parent bin: RNA biosynthesis > RNA polymerase II-dependent transcription > transcription elongation > ELONGATOR transcription elongation complex

Genes assigned to this bin (1):
- TPR.G10191
